One subsystem of Gemmobacter-aquarius (paromita98/RECONSTRUCTION-OF-GENOME-SCALE-METABOLIC-MODEL), a genome-scale metabolic model of Paragemmobacter aquarius: 4 reactions and 1 gene.

1. hydrogen-peroxide:hydrogen-peroxide oxidoreductase, EC 1.11.1.6, 1.11.1.21
   2 H2O2 -> 2 H2O + O2  (cytosol)
   Genes: NZ_CP028919_1_191968_194004
   KEGG R00009; MetaNetX MNXR96455

2. methanol:hydrogen-peroxide oxidoreductase, EC 1.11.1.6, 1.11.1.21
   H2O2 + Methanol -> 2 H2O + Formaldehyde  (cytosol)
   Genes: NZ_CP028919_1_191968_194004
   KEGG R00602; MetaNetX MNXR103159

3. Hydorogen-peroxide:hydrogen-peroxide oxidoreductase, EC 1.11.1.6, 1.11.1.21
   4 O2 + 2 3-Hydroxyanthranilate -> 2 H+ + 2 H2O2 + 2 O2- + Cinnavalininate  (cytosol)
   Genes: NZ_CP028919_1_191968_194004

4. Superoxide:superoxide oxidoreductase, EC 1.15.1.1
   2 H+ + 2 O2- -> H2O2 + O2  (cytosol)

Subsystem: superoxide radicals degradation